MapMan bin: Cell wall organisation > hemicellulose > xylan > biosynthesis > xylosyltransferase activities
Species: Oryza sativa Kitaake
Database: MapMan bin assignment (PLAZA 5.0)
Identifier: 21.2.2.1.3
Parent bin: Cell wall organisation > hemicellulose > xylan > biosynthesis
Child terms with annotated genes: Cell wall organisation > hemicellulose > xylan > biosynthesis > xylosyltransferase activities > xylosyltransferase (IRX9) (8); Cell wall organisation > hemicellulose > xylan > biosynthesis > xylosyltransferase activities > xylosyltransferase (IRX10) (6); Cell wall organisation > hemicellulose > xylan > biosynthesis > xylosyltransferase activities > xylosyltransferase (IRX14) (2); Cell wall organisation > hemicellulose > xylan > biosynthesis > xylosyltransferase activities > xylan beta-1,2-xylosyltransferase (3)

Cell wall organisation > hemicellulose > xylan > biosynthesis > xylosyltransferase activities > xylosyltransferase (IRX9) (8):
OsKitaake01g040300 OsKitaake01g277200 OsKitaake03g137700 OsKitaake04g001000 OsKitaake05g017900 OsKitaake05g260400 OsKitaake07g284900 OsKitaake10g050400

Cell wall organisation > hemicellulose > xylan > biosynthesis > xylosyltransferase activities > xylosyltransferase (IRX10) (6):
- OsKitaake01g455300
- OsKitaake01g455400
- OsKitaake01g455500
- OsKitaake02g189100
- OsKitaake04g112100
- OsKitaake10g040200

Cell wall organisation > hemicellulose > xylan > biosynthesis > xylosyltransferase activities > xylosyltransferase (IRX14) (2):
- OsKitaake04g287800
- OsKitaake06g260400

Cell wall organisation > hemicellulose > xylan > biosynthesis > xylosyltransferase activities > xylan beta-1,2-xylosyltransferase (3):
- OsKitaake01g012900
- OsKitaake02g149700
- OsKitaake06g153500
